Pathway: Pentose and glucuronate interconversions - Candidatus Mycobacterium methanotrophicum
KEGG pathway mmeh00040
Organism: Candidatus Mycobacterium methanotrophicum (Prokaryotes > Bacteria > Actinomycetota > Mycobacterium)
Derived from the reference map by orthology, which does not show that the pathway is active here.
Only part of this genome's gene assignments is listed here.
Class: Metabolism > Carbohydrate metabolism

[Reactions]
- D-Ribulose 5-phosphate <=> D-Xylulose 5-phosphate (R01529, EC 5.1.3.1). Catalysed by ribulose-phosphate 3-epimerase: rpe (M5I08_12380), rpe (M5I08_19130).
